Organism: Apibacter adventoris. Proteins placed by automatic annotation (unreviewed entries).

Sub-pathway: protein N(6)-(lipoyl)lysine from octanoyl-[acyl-carrier-protein]
Step 1 of 2: lipoyl(octanoyl) transferase (EC 2.3.1.181). Genes: lipB (C4S77_09285, A0A2S8A8Y9)
  octanoyl-[ACP] + L-lysyl-[protein] = N(6)-octanoyl-L-lysyl-[protein] + holo-[ACP] + H(+) [RHEA:17665]
Step 2 of 2: lipoyl synthase (EC 2.8.1.8). Genes: lipA (C4S77_02075, A0A2S8AFL5)
  [[Fe-S] cluster scaffold protein carrying a second [4Fe-4S](2+) cluster] + N(6)-octanoyl-L-lysyl-[protein] + 2 oxidized [2Fe-2S]-[ferredoxin] + 2 S-adenosyl-L-methionine + 4 H(+) = [[Fe-S] cluster scaffold protein] + N(6)-[(R)-dihydrolipoyl]-L-lysyl-[protein] + 4 Fe(3+) + 2 hydrogen sulfide + 2 5'-deoxyadenosine + 2 L-methionine + 2 reduced [2Fe-2S]-[ferredoxin] [RHEA:16585]

Pathway: protein lipoylation via endogenous pathway (protein modification) in Apibacter adventoris.
